# Carubv10018833m.g targets

Organism: Capsella rubella
Source: PlantRegMap
Method: promoter scan with the factor's binding motif, no further support

Genes with the motif in their promoter (868):
Carubv10014308m.g, Carubv10011830m.g, Carubv10023660m.g, Carubv10012122m.g, Carubv10028658m.g, Carubv10010431m.g, Carubv10002660m.g, Carubv10022024m.g, Carubv10024922m.g, Carubv10009609m.g, Carubv10008742m.g, Carubv10002330m.g, Carubv10007126m.g, Carubv10023466m.g, Carubv10002936m.g, Carubv10000617m.g, Carubv10023416m.g, Carubv10021846m.g, Carubv10011215m.g, Carubv10025821m.g, Carubv10003137m.g, Carubv10015616m.g, Carubv10006480m.g, Carubv10021938m.g, Carubv10010654m.g,
Carubv10008778m.g, Carubv10025459m.g, Carubv10016982m.g, Carubv10021039m.g, Carubv10015570m.g, Carubv10015910m.g, Carubv10010987m.g, Carubv10022255m.g, Carubv10009364m.g, Carubv10023407m.g, Carubv10007297m.g, Carubv10025086m.g, Carubv10014441m.g, Carubv10017295m.g, Carubv10013899m.g, Carubv10020263m.g, Carubv10025250m.g, Carubv10020938m.g, Carubv10007644m.g, Carubv10001737m.g, Carubv10028666m.g, Carubv10004733m.g, Carubv10015044m.g, Carubv10025187m.g, Carubv10023402m.g,
Carubv10015404m.g, Carubv10016021m.g, Carubv10014183m.g, Carubv10005471m.g, Carubv10020078m.g, Carubv10007457m.g, Carubv10020048m.g, Carubv10019479m.g, Carubv10027475m.g, Carubv10028418m.g, Carubv10007435m.g, Carubv10005675m.g, Carubv10026373m.g, Carubv10019860m.g, Carubv10026237m.g, Carubv10021027m.g, Carubv10025575m.g, Carubv10012138m.g, Carubv10028536m.g, Carubv10010323m.g, Carubv10010576m.g, Carubv10010762m.g, Carubv10022901m.g, Carubv10001940m.g, Carubv10006549m.g,
Carubv10020700m.g, Carubv10017845m.g, Carubv10009619m.g, Carubv10008286m.g, Carubv10004118m.g, Carubv10018356m.g, Carubv10001586m.g, Carubv10016854m.g, Carubv10002674m.g, Carubv10007500m.g, Carubv10010286m.g, Carubv10024831m.g, Carubv10004302m.g, Carubv10019551m.g, Carubv10020082m.g, Carubv10012595m.g, Carubv10011019m.g, Carubv10019405m.g, Carubv10014328m.g, Carubv10008082m.g, Carubv10002097m.g, Carubv10018237m.g, Carubv10001450m.g, Carubv10017808m.g, Carubv10014498m.g,
Carubv10007959m.g, Carubv10010132m.g, Carubv10023758m.g, Carubv10008541m.g, Carubv10016122m.g, Carubv10001412m.g, Carubv10012642m.g, Carubv10004225m.g, Carubv10018747m.g, Carubv10026177m.g, Carubv10005248m.g, Carubv10027112m.g, Carubv10013994m.g, Carubv10011652m.g, Carubv10005417m.g, Carubv10027992m.g, Carubv10010581m.g, Carubv10015411m.g, Carubv10022121m.g, Carubv10016513m.g, Carubv10027412m.g, Carubv10016973m.g, Carubv10003634m.g, Carubv10012253m.g, Carubv10022260m.g,
Carubv10024486m.g, Carubv10018524m.g, Carubv10005805m.g, Carubv10027444m.g, Carubv10028505m.g, Carubv10005918m.g, Carubv10003711m.g, Carubv10011054m.g, Carubv10018553m.g, Carubv10023427m.g, Carubv10025786m.g, Carubv10019349m.g, Carubv10024203m.g, Carubv10001243m.g, Carubv10011856m.g, Carubv10008759m.g, Carubv10028017m.g, Carubv10001331m.g, Carubv10011365m.g, Carubv10008452m.g, Carubv10014922m.g, Carubv10006146m.g, Carubv10000454m.g, Carubv10021869m.g, Carubv10019747m.g,
Carubv10009399m.g, Carubv10018235m.g, Carubv10021446m.g, Carubv10000679m.g, Carubv10008802m.g, Carubv10026195m.g, Carubv10024735m.g, Carubv10016404m.g, Carubv10013987m.g, Carubv10021568m.g, Carubv10013023m.g, Carubv10014501m.g, Carubv10022352m.g, Carubv10009669m.g, Carubv10008446m.g, Carubv10017122m.g, Carubv10021782m.g, Carubv10005507m.g, Carubv10008672m.g, Carubv10005503m.g, Carubv10023297m.g, Carubv10009340m.g, Carubv10018797m.g, Carubv10020054m.g, Carubv10004874m.g,
Carubv10015893m.g, Carubv10004648m.g, Carubv10014572m.g, Carubv10000440m.g, Carubv10026119m.g, Carubv10028407m.g, Carubv10013105m.g, Carubv10003234m.g, Carubv10024500m.g, Carubv10015134m.g, Carubv10027227m.g, Carubv10020259m.g, Carubv10008634m.g, Carubv10015654m.g, Carubv10005688m.g, Carubv10005850m.g, Carubv10005383m.g, Carubv10014281m.g, Carubv10026609m.g, Carubv10025085m.g, Carubv10019559m.g, Carubv10012417m.g, Carubv10015143m.g, Carubv10006645m.g, Carubv10014437m.g,
Carubv10009090m.g, Carubv10006473m.g, Carubv10008413m.g, Carubv10017330m.g, Carubv10016313m.g, Carubv10026787m.g, Carubv10027528m.g, Carubv10027573m.g, Carubv10002638m.g, Carubv10009269m.g, Carubv10025933m.g, Carubv10023074m.g, Carubv10022191m.g, Carubv10015192m.g, Carubv10006565m.g, Carubv10005573m.g, Carubv10025328m.g, Carubv10021466m.g, Carubv10025670m.g, Carubv10003445m.g, Carubv10011065m.g, Carubv10015652m.g, Carubv10022509m.g, Carubv10000672m.g, Carubv10018863m.g,
Carubv10006659m.g, Carubv10001922m.g, Carubv10010989m.g, Carubv10011920m.g, Carubv10001244m.g, Carubv10006745m.g, Carubv10021023m.g, Carubv10026938m.g, Carubv10010305m.g, Carubv10019272m.g, Carubv10017426m.g, Carubv10019465m.g, Carubv10018443m.g, Carubv10011924m.g, Carubv10013565m.g, Carubv10020995m.g, Carubv10007834m.g, Carubv10000877m.g, Carubv10009856m.g, Carubv10012006m.g, Carubv10022403m.g, Carubv10007733m.g, Carubv10009313m.g, Carubv10002564m.g, Carubv10020742m.g,
Carubv10024625m.g, Carubv10012460m.g, Carubv10002938m.g, Carubv10003975m.g, Carubv10020465m.g, Carubv10024166m.g, Carubv10024924m.g, Carubv10009713m.g, Carubv10003140m.g, Carubv10012673m.g, Carubv10013487m.g, Carubv10009479m.g, Carubv10005902m.g, Carubv10006461m.g, Carubv10000246m.g, Carubv10008141m.g, Carubv10022280m.g, Carubv10007612m.g, Carubv10011683m.g, Carubv10026469m.g, Carubv10004209m.g, Carubv10028584m.g, Carubv10008994m.g, Carubv10006696m.g, Carubv10001413m.g,
Carubv10005133m.g, Carubv10027534m.g, Carubv10024914m.g, Carubv10022724m.g, Carubv10009225m.g, Carubv10011704m.g, Carubv10014637m.g, Carubv10018889m.g, Carubv10008474m.g, Carubv10019784m.g, Carubv10003896m.g, Carubv10007801m.g, Carubv10028030m.g, Carubv10024674m.g, Carubv10008183m.g, Carubv10016747m.g, Carubv10002637m.g, Carubv10027004m.g, Carubv10008521m.g, Carubv10010890m.g, Carubv10014035m.g, Carubv10017422m.g, Carubv10022389m.g, Carubv10006884m.g, Carubv10023888m.g,
Carubv10022001m.g, Carubv10015986m.g, Carubv10022745m.g, Carubv10006515m.g, Carubv10019269m.g, Carubv10025532m.g, Carubv10018330m.g, Carubv10022392m.g, Carubv10028068m.g, Carubv10025829m.g, Carubv10003132m.g, Carubv10019418m.g, Carubv10016558m.g, Carubv10011775m.g, Carubv10002732m.g, Carubv10025254m.g, Carubv10000816m.g, Carubv10015746m.g, Carubv10017883m.g, Carubv10024720m.g, Carubv10005142m.g, Carubv10012453m.g, Carubv10021990m.g, Carubv10005832m.g, Carubv10005537m.g,
Carubv10018873m.g, Carubv10006514m.g, Carubv10019489m.g, Carubv10026295m.g, Carubv10011015m.g, Carubv10025710m.g, Carubv10000629m.g, Carubv10027090m.g, Carubv10016144m.g, Carubv10019407m.g, Carubv10017337m.g, Carubv10017562m.g, Carubv10007010m.g, Carubv10007701m.g, Carubv10028113m.g, Carubv10023789m.g, Carubv10019049m.g, Carubv10008691m.g, Carubv10017875m.g, Carubv10011504m.g, Carubv10010044m.g, Carubv10011476m.g, Carubv10020331m.g, Carubv10005341m.g, Carubv10027973m.g,
Carubv10014152m.g, Carubv10020792m.g, Carubv10008107m.g, Carubv10008922m.g, Carubv10017687m.g, Carubv10006806m.g, Carubv10026725m.g, Carubv10024792m.g, Carubv10006380m.g, Carubv10017289m.g, Carubv10019302m.g, Carubv10014351m.g, Carubv10004063m.g, Carubv10023205m.g, Carubv10027665m.g, Carubv10014379m.g, Carubv10028060m.g, Carubv10005757m.g, Carubv10028335m.g, Carubv10016096m.g, Carubv10028629m.g, Carubv10002910m.g, Carubv10021996m.g, Carubv10000905m.g, Carubv10010410m.g,
Carubv10004096m.g, Carubv10021489m.g, Carubv10006496m.g, Carubv10021830m.g, Carubv10019801m.g, Carubv10028641m.g, Carubv10021414m.g, Carubv10015763m.g, Carubv10023418m.g, Carubv10020695m.g, Carubv10000497m.g, Carubv10022123m.g, Carubv10003851m.g, Carubv10022931m.g, Carubv10026405m.g, Carubv10015024m.g, Carubv10005610m.g, Carubv10021895m.g, Carubv10020003m.g, Carubv10004175m.g, Carubv10023211m.g, Carubv10012213m.g, Carubv10013886m.g, Carubv10008924m.g, Carubv10017573m.g,
Carubv10026977m.g, Carubv10020139m.g, Carubv10008091m.g, Carubv10023798m.g, Carubv10019598m.g, Carubv10011591m.g, Carubv10016037m.g, Carubv10007146m.g, Carubv10018782m.g, Carubv10017397m.g, Carubv10022345m.g, Carubv10004015m.g, Carubv10008982m.g, Carubv10001595m.g, Carubv10012817m.g, Carubv10018171m.g, Carubv10021289m.g, Carubv10018932m.g, Carubv10013411m.g, Carubv10007196m.g, Carubv10026563m.g, Carubv10024506m.g, Carubv10004885m.g, Carubv10019294m.g, Carubv10028117m.g,
Carubv10022917m.g, Carubv10017119m.g, Carubv10003474m.g, Carubv10020737m.g, Carubv10008188m.g, Carubv10000697m.g, Carubv10025547m.g, Carubv10025498m.g, Carubv10002058m.g, Carubv10026227m.g, Carubv10021779m.g, Carubv10008626m.g, Carubv10009513m.g, Carubv10003122m.g, Carubv10000633m.g, Carubv10017664m.g, Carubv10008166m.g, Carubv10010602m.g, Carubv10009230m.g, Carubv10004626m.g, Carubv10026935m.g, Carubv10012823m.g, Carubv10015492m.g, Carubv10000410m.g, Carubv10022041m.g,
Carubv10016110m.g, Carubv10028619m.g, Carubv10011506m.g, Carubv10021267m.g, Carubv10014111m.g, Carubv10005359m.g, Carubv10012504m.g, Carubv10006584m.g, Carubv10004278m.g, Carubv10002326m.g, Carubv10027381m.g, Carubv10008192m.g, Carubv10008281m.g, Carubv10024777m.g, Carubv10026710m.g, Carubv10019457m.g, Carubv10007707m.g, Carubv10021172m.g, Carubv10001021m.g, Carubv10002501m.g, Carubv10023973m.g, Carubv10018908m.g, Carubv10012995m.g, Carubv10018038m.g, Carubv10011595m.g,
Carubv10006477m.g, Carubv10026856m.g, Carubv10006698m.g, Carubv10000316m.g, Carubv10012505m.g, Carubv10004345m.g, Carubv10013605m.g, Carubv10002259m.g, Carubv10027001m.g, Carubv10023331m.g, Carubv10002927m.g, Carubv10006282m.g, Carubv10009995m.g, Carubv10009015m.g, Carubv10006856m.g, Carubv10018429m.g, Carubv10004186m.g, Carubv10001728m.g, Carubv10022290m.g, Carubv10004364m.g, Carubv10008561m.g, Carubv10023093m.g, Carubv10006013m.g, Carubv10020805m.g, Carubv10026656m.g,
Carubv10026243m.g, Carubv10026262m.g, Carubv10022620m.g, Carubv10012080m.g, Carubv10014927m.g, Carubv10008929m.g, Carubv10002386m.g, Carubv10011044m.g, Carubv10019701m.g, Carubv10010371m.g, Carubv10027894m.g, Carubv10026628m.g, Carubv10023617m.g, Carubv10014300m.g, Carubv10025045m.g, Carubv10026440m.g, Carubv10027358m.g, Carubv10017161m.g, Carubv10028427m.g, Carubv10022999m.g, Carubv10022091m.g, Carubv10019803m.g, Carubv10004506m.g, Carubv10011796m.g, Carubv10009612m.g,
Carubv10019085m.g, Carubv10017792m.g, Carubv10006924m.g, Carubv10010264m.g, Carubv10011257m.g, Carubv10011136m.g, Carubv10008205m.g, Carubv10000509m.g, Carubv10004204m.g, Carubv10007484m.g, Carubv10018183m.g, Carubv10022548m.g, Carubv10023642m.g, Carubv10005081m.g, Carubv10019533m.g, Carubv10012150m.g, Carubv10005672m.g, Carubv10002272m.g, Carubv10002786m.g, Carubv10026059m.g, Carubv10001030m.g, Carubv10018404m.g, Carubv10014827m.g, Carubv10026333m.g, Carubv10026313m.g,
Carubv10008147m.g, Carubv10010713m.g, Carubv10000752m.g, Carubv10003027m.g, Carubv10021952m.g, Carubv10014636m.g, Carubv10011838m.g, Carubv10025694m.g, Carubv10006078m.g, Carubv10012156m.g, Carubv10024798m.g, Carubv10005243m.g, Carubv10011037m.g, Carubv10028300m.g, Carubv10024546m.g, Carubv10005920m.g, Carubv10016431m.g, Carubv10022247m.g, Carubv10014999m.g, Carubv10012071m.g, Carubv10009734m.g, Carubv10009420m.g, Carubv10009392m.g, Carubv10010802m.g, Carubv10018801m.g,
Carubv10024190m.g, Carubv10003707m.g, Carubv10011027m.g, Carubv10019836m.g, Carubv10018656m.g, Carubv10023996m.g, Carubv10024269m.g, Carubv10000021m.g, Carubv10002184m.g, Carubv10012324m.g, Carubv10004195m.g, Carubv10009511m.g, Carubv10020434m.g, Carubv10000359m.g, Carubv10023112m.g, Carubv10015898m.g, Carubv10000551m.g, Carubv10001807m.g, Carubv10000586m.g, Carubv10001205m.g, Carubv10019276m.g, Carubv10020209m.g, Carubv10025019m.g, Carubv10022880m.g, Carubv10022274m.g,
Carubv10020505m.g, Carubv10015693m.g, Carubv10009862m.g, Carubv10013826m.g, Carubv10026041m.g, Carubv10001772m.g, Carubv10024298m.g, Carubv10007890m.g, Carubv10017322m.g, Carubv10021850m.g, Carubv10025591m.g, Carubv10003709m.g, Carubv10022114m.g, Carubv10014941m.g, Carubv10018205m.g, Carubv10015572m.g, Carubv10010968m.g, Carubv10007132m.g, Carubv10021673m.g, Carubv10025035m.g, Carubv10018445m.g, Carubv10023797m.g, Carubv10022553m.g, Carubv10013415m.g, Carubv10010276m.g,
Carubv10006845m.g, Carubv10015376m.g, Carubv10004792m.g, Carubv10022052m.g, Carubv10011217m.g, Carubv10014314m.g, Carubv10022502m.g, Carubv10006720m.g, Carubv10012477m.g, Carubv10018544m.g, Carubv10028002m.g, Carubv10005283m.g, Carubv10015658m.g, Carubv10000105m.g, Carubv10005195m.g, Carubv10020947m.g, Carubv10002277m.g, Carubv10015006m.g, Carubv10011922m.g, Carubv10019111m.g, Carubv10008259m.g, Carubv10012339m.g, Carubv10004384m.g, Carubv10027736m.g, Carubv10027243m.g,
Carubv10016732m.g, Carubv10011741m.g, Carubv10019444m.g, Carubv10001043m.g, Carubv10016799m.g, Carubv10010636m.g, Carubv10024209m.g, Carubv10022831m.g, Carubv10024743m.g, Carubv10021642m.g, Carubv10024639m.g, Carubv10011900m.g, Carubv10020278m.g, Carubv10004450m.g, Carubv10018158m.g, Carubv10007827m.g, Carubv10005307m.g, Carubv10025069m.g, Carubv10011066m.g, Carubv10005736m.g, Carubv10011268m.g, Carubv10001246m.g, Carubv10007633m.g, Carubv10027464m.g, Carubv10022291m.g,
Carubv10023838m.g, Carubv10002133m.g, Carubv10005245m.g, Carubv10015623m.g, Carubv10027446m.g, Carubv10008853m.g, Carubv10002912m.g, Carubv10007737m.g, Carubv10009665m.g, Carubv10011080m.g, Carubv10023930m.g, Carubv10027063m.g, Carubv10008884m.g, Carubv10016093m.g, Carubv10010296m.g, Carubv10027451m.g, Carubv10006294m.g, Carubv10021210m.g, Carubv10027752m.g, Carubv10000847m.g, Carubv10017700m.g, Carubv10007302m.g, Carubv10022998m.g, Carubv10001133m.g, Carubv10010757m.g,
Carubv10027913m.g, Carubv10011616m.g, Carubv10027904m.g, Carubv10014112m.g, Carubv10016067m.g, Carubv10019776m.g, Carubv10027293m.g, Carubv10010302m.g, Carubv10011248m.g, Carubv10012078m.g, Carubv10022653m.g, Carubv10024501m.g, Carubv10008724m.g, Carubv10001197m.g, Carubv10002981m.g, Carubv10027792m.g, Carubv10011245m.g, Carubv10015760m.g, Carubv10014573m.g, Carubv10021424m.g, Carubv10007772m.g, Carubv10011293m.g, Carubv10027232m.g, Carubv10007511m.g, Carubv10017328m.g,
Carubv10013087m.g, Carubv10014891m.g, Carubv10025915m.g, Carubv10003897m.g, Carubv10025519m.g, Carubv10025811m.g, Carubv10015678m.g, Carubv10018528m.g, Carubv10023718m.g, Carubv10028203m.g, Carubv10020917m.g, Carubv10005331m.g, Carubv10013811m.g, Carubv10021254m.g, Carubv10024839m.g, Carubv10001469m.g, Carubv10021218m.g, Carubv10007191m.g, Carubv10017401m.g, Carubv10006337m.g, Carubv10003361m.g, Carubv10008810m.g, Carubv10001282m.g, Carubv10018685m.g, Carubv10006580m.g,
Carubv10015115m.g, Carubv10021538m.g, Carubv10019361m.g, Carubv10001321m.g, Carubv10006285m.g, Carubv10004434m.g, Carubv10027244m.g, Carubv10002197m.g, Carubv10002944m.g, Carubv10012731m.g, Carubv10008254m.g, Carubv10008640m.g, Carubv10014203m.g, Carubv10007677m.g, Carubv10020174m.g, Carubv10024017m.g, Carubv10026216m.g, Carubv10026758m.g, Carubv10026363m.g, Carubv10000799m.g, Carubv10001381m.g, Carubv10001124m.g, Carubv10019367m.g, Carubv10021222m.g, Carubv10028160m.g,
Carubv10014659m.g, Carubv10026989m.g, Carubv10012588m.g, Carubv10021838m.g, Carubv10012784m.g, Carubv10021324m.g, Carubv10026203m.g, Carubv10005254m.g, Carubv10023985m.g, Carubv10016097m.g, Carubv10028312m.g, Carubv10027327m.g, Carubv10015690m.g, Carubv10026014m.g, Carubv10010351m.g, Carubv10020622m.g, Carubv10024742m.g, Carubv10020129m.g, Carubv10021514m.g, Carubv10014455m.g, Carubv10012743m.g, Carubv10012956m.g, Carubv10025105m.g, Carubv10004135m.g, Carubv10004537m.g,
Carubv10012960m.g, Carubv10006041m.g, Carubv10024416m.g, Carubv10007296m.g, Carubv10011778m.g, Carubv10008222m.g, Carubv10024585m.g, Carubv10004508m.g, Carubv10016059m.g, Carubv10018512m.g, Carubv10011332m.g, Carubv10020348m.g, Carubv10020842m.g, Carubv10006594m.g, Carubv10008440m.g, Carubv10021630m.g, Carubv10018531m.g, Carubv10019853m.g, Carubv10024091m.g, Carubv10021885m.g, Carubv10009355m.g, Carubv10011596m.g, Carubv10020317m.g, Carubv10002990m.g, Carubv10013360m.g,
Carubv10017895m.g, Carubv10017210m.g, Carubv10022062m.g, Carubv10023149m.g, Carubv10016186m.g, Carubv10006851m.g, Carubv10017197m.g, Carubv10020114m.g, Carubv10006965m.g, Carubv10025525m.g, Carubv10008744m.g, Carubv10017963m.g, Carubv10024581m.g, Carubv10003530m.g, Carubv10011593m.g, Carubv10001986m.g, Carubv10020181m.g, Carubv10025094m.g, Carubv10004260m.g, Carubv10003194m.g, Carubv10026857m.g, Carubv10022347m.g, Carubv10014071m.g, Carubv10026113m.g, Carubv10006244m.g,
Carubv10024367m.g, Carubv10003277m.g, Carubv10003705m.g, Carubv10017529m.g, Carubv10020125m.g, Carubv10026823m.g, Carubv10019843m.g, Carubv10026327m.g, Carubv10018560m.g, Carubv10016612m.g, Carubv10025271m.g, Carubv10010969m.g, Carubv10016650m.g, Carubv10027416m.g, Carubv10001466m.g, Carubv10019225m.g, Carubv10019932m.g, Carubv10004866m.g
